AGORA2 Ruminococcus sp SR1 5: Citric acid cycle
Organism: Ruminococcus sp SR1 5
12 reactions and 7 genes.

reaction | equation | compartment | EC | gene rule | PMID
Aconitase | Citrate <-> Isocitrate | cytosol | 4.2.1.3 | 657323.3.2070_2.peg | -
Isocitrate Dehydrogenase (NADP) | Isocitrate + NADP+ -> 2-Oxoglutarate + CO2 + NADPH | cytosol | 1.1.1.42 | 657323.3.838_7.peg | -
Oxaloacetate synthase, reversible | Citrate + CoA + H+ <-> Acetyl-CoA + H2O + Oxaloacetate | cytosol | 2.3.3.1, 2.3.3.3, 4.1.3.7 | 657323.3.2158.peg or 657323.3.684.peg | -
Malate Dehydrogenase | L-malate + NAD+ <-> H+ + NADH + Oxaloacetate | cytosol | 1.1.1.299, 1.1.1.37 | 657323.3.1940_38.peg | -
phosphoenolpyruvate carboxykinase | ATP + Oxaloacetate -> ADP + CO2 + Phosphoenolpyruvate | cytosol | 4.1.1.49 | 657323.3.1764_20.peg | -
succinate dehyrdogenase | FADH2 + Ubiquinone-8 <-> FAD + Ubiquinol-8 | cytosol | 1.3.99.1 | - | -
fumarate reductase | Fumarate + Menaquinol 8 -> Menaquinone 8 + Succinate | cytosol | 1.3.99.1 | - | -
succinate dehydrogenase | FAD + Succinate <-> FADH2 + Fumarate | cytosol | 1.3.5.2 | - | -
fumarate reductase | 2-Demethylmenaquinol 8 + Fumarate -> 2-Demethylmenaquinone 8 + Succinate | cytosol | 1.3.99.1 | - | -
succinate dehydrogenase (irreversible) | Ubiquinone-8 + Succinate -> Fumarate + Ubiquinol-8 | cytosol | 1.3.5.2 | - | -
fumarate reductase | Fumarate + Ubiquinol-8 -> Ubiquinone-8 + Succinate | cytosol | 1.3.99.1 | - | -
Fumarase | Fumarate + H2O <-> L-malate | cytosol | 4.2.1.2 | 657323.3.2135_36.peg | -

Genes: 657323.3.2070_2.peg, 657323.3.2135_36.peg, 657323.3.838_7.peg, 657323.3.1940_38.peg, 657323.3.2158.peg, 657323.3.684.peg, 657323.3.1764_20.peg